Organism: Callithrix jacchus

Receptors in cell-cell communication lists:
- CD93: listed by ConnectomeDB2025; inferred from the human pair; PMID 37333140
- IGF1R: listed by ConnectomeDB2025; inferred from the human pair; PMID 23250396
- LRP1: listed by ConnectomeDB2025; inferred from the human pair; PMID 36028175

Ligand: IGFBP7